Fatty acid degradation - Gordonia bronchialis
KEGG pathway gbr00071
Organism: Gordonia bronchialis (Prokaryotes > Bacteria > Actinomycetota > Gordonia)
The steps and any description are KEGG's general ones. This genome's genes are matched to them by orthology.
Class: Metabolism > Lipid metabolism

beta-Oxidation (module M00087, complete in this genome):
1. Palmitoyl-CoA => trans-Hexadec-2-enoyl-CoA. Palmitoyl-CoA + FAD <=> trans-Hexadec-2-enoyl-CoA + FADH2 (R01279, EC 1.3.3.6, 1.3.8.7, 1.3.8.8). Catalysed by acyl-CoA oxidase: Gbro_1022; acyl-CoA dehydrogenase: Gbro_0906, Gbro_1077, Gbro_1247, Gbro_1690, Gbro_2580, Gbro_3463, Gbro_3830, Gbro_4519, Gbro_4583, Gbro_4826; long-chain-acyl-CoA dehydrogenase: Gbro_0451, Gbro_2001.
2. trans-Hexadec-2-enoyl-CoA <=> (S)-3-Hydroxyhexadecanoyl-CoA. (S)-3-Hydroxyhexadecanoyl-CoA <=> trans-Hexadec-2-enoyl-CoA + H2O (R04738, EC 4.2.1.17). Catalysed by enoyl-CoA hydratase: Gbro_0908, Gbro_3271, Gbro_4172; 3-hydroxyacyl-CoA dehydrogenase / enoyl-CoA hydratase / 3-hydroxybutyryl-CoA epimerase: Gbro_4503.
3. (S)-3-Hydroxyhexadecanoyl-CoA <=> 3-Oxopalmitoyl-CoA. (S)-3-Hydroxyhexadecanoyl-CoA + NAD+ <=> 3-Oxopalmitoyl-CoA + NADH + H+ (R04737, EC 1.1.1.35). Catalysed by 3-hydroxyacyl-CoA dehydrogenase / enoyl-CoA hydratase / 3-hydroxybutyryl-CoA epimerase: Gbro_4503.
4. 3-Oxopalmitoyl-CoA <=> Tetradecanoyl-CoA + Acetyl-CoA. Tetradecanoyl-CoA + Acetyl-CoA <=> CoA + 3-Oxopalmitoyl-CoA (R03991, EC 2.3.1.16). Catalysed by acetyl-CoA acyltransferase: Gbro_0453, Gbro_0912, Gbro_3971, Gbro_3993.
5. Tetradecanoyl-CoA => trans-Tetradec-2-enoyl-CoA. Tetradecanoyl-CoA + FAD <=> trans-Tetradec-2-enoyl-CoA + FADH2 (R03990, EC 1.3.3.6, 1.3.8.7, 1.3.8.8). Catalysed by acyl-CoA oxidase: Gbro_1022; acyl-CoA dehydrogenase: Gbro_0906, Gbro_1077, Gbro_1247, Gbro_1690, Gbro_2580, Gbro_3463, Gbro_3830, Gbro_4519, Gbro_4583, Gbro_4826; long-chain-acyl-CoA dehydrogenase: Gbro_0451, Gbro_2001.
6. trans-Tetradec-2-enoyl-CoA <=> (S)-3-Hydroxytetradecanoyl-CoA. (S)-3-Hydroxytetradecanoyl-CoA <=> trans-Tetradec-2-enoyl-CoA + H2O (R04740, EC 4.2.1.17). Catalysed by enoyl-CoA hydratase: Gbro_0908, Gbro_3271, Gbro_4172; 3-hydroxyacyl-CoA dehydrogenase / enoyl-CoA hydratase / 3-hydroxybutyryl-CoA epimerase: Gbro_4503.
7. (S)-3-Hydroxytetradecanoyl-CoA <=> 3-Oxotetradecanoyl-CoA. (S)-3-Hydroxytetradecanoyl-CoA + NAD+ <=> 3-Oxotetradecanoyl-CoA + NADH (R04739, EC 1.1.1.35). Catalysed by 3-hydroxyacyl-CoA dehydrogenase / enoyl-CoA hydratase / 3-hydroxybutyryl-CoA epimerase: Gbro_4503.
8. 3-Oxotetradecanoyl-CoA <=> Lauroyl-CoA + Acetyl-CoA. Lauroyl-CoA + Acetyl-CoA <=> CoA + 3-Oxotetradecanoyl-CoA (R03858, EC 2.3.1.16). Catalysed by acetyl-CoA acyltransferase: Gbro_0453, Gbro_0912, Gbro_3971, Gbro_3993.
9. Lauroyl-CoA => 2-trans-Dodecenoyl-CoA. Lauroyl-CoA + FAD <=> 2-trans-Dodecenoyl-CoA + FADH2 (R03857, EC 1.3.3.6, 1.3.8.7, 1.3.8.8). Catalysed by acyl-CoA oxidase: Gbro_1022; acyl-CoA dehydrogenase: Gbro_0906, Gbro_1077, Gbro_1247, Gbro_1690, Gbro_2580, Gbro_3463, Gbro_3830, Gbro_4519, Gbro_4583, Gbro_4826; long-chain-acyl-CoA dehydrogenase: Gbro_0451, Gbro_2001.
10. 2-trans-Dodecenoyl-CoA <=> (S)-3-Hydroxydodecanoyl-CoA. (S)-3-Hydroxydodecanoyl-CoA <=> 2-trans-Dodecenoyl-CoA + H2O (R04170, EC 4.2.1.17). Catalysed by enoyl-CoA hydratase: Gbro_0908, Gbro_3271, Gbro_4172; 3-hydroxyacyl-CoA dehydrogenase / enoyl-CoA hydratase / 3-hydroxybutyryl-CoA epimerase: Gbro_4503.
11. (S)-3-Hydroxydodecanoyl-CoA <=> 3-Oxododecanoyl-CoA. (S)-3-Hydroxydodecanoyl-CoA + NAD+ <=> 3-Oxododecanoyl-CoA + NADH + H+ (R04741, EC 1.1.1.35). Catalysed by 3-hydroxyacyl-CoA dehydrogenase / enoyl-CoA hydratase / 3-hydroxybutyryl-CoA epimerase: Gbro_4503.
12. 3-Oxododecanoyl-CoA <=> Decanoyl-CoA + Acetyl-CoA. Decanoyl-CoA + Acetyl-CoA <=> CoA + 3-Oxododecanoyl-CoA (R04742, EC 2.3.1.16). Catalysed by acetyl-CoA acyltransferase: Gbro_0453, Gbro_0912, Gbro_3971, Gbro_3993.
13. Decanoyl-CoA => trans-Dec-2-enoyl-CoA. Decanoyl-CoA + FAD <=> trans-Dec-2-enoyl-CoA + FADH2 (R04754, EC 1.3.3.6, 1.3.8.7, 1.3.8.8). Catalysed by acyl-CoA oxidase: Gbro_1022; acyl-CoA dehydrogenase: Gbro_0906, Gbro_1077, Gbro_1247, Gbro_1690, Gbro_2580, Gbro_3463, Gbro_3830, Gbro_4519, Gbro_4583, Gbro_4826; long-chain-acyl-CoA dehydrogenase: Gbro_0451, Gbro_2001.
14. trans-Dec-2-enoyl-CoA <=> (S)-Hydroxydecanoyl-CoA. (S)-Hydroxydecanoyl-CoA <=> trans-Dec-2-enoyl-CoA + H2O (R04744, EC 4.2.1.17). Catalysed by enoyl-CoA hydratase: Gbro_0908, Gbro_3271, Gbro_4172; 3-hydroxyacyl-CoA dehydrogenase / enoyl-CoA hydratase / 3-hydroxybutyryl-CoA epimerase: Gbro_4503.
15. (S)-Hydroxydecanoyl-CoA <=> 3-Oxodecanoyl-CoA. Reaction R04743. No gene is listed for this step.
16. 3-Oxodecanoyl-CoA <=> Octanoyl-CoA + Acetyl-CoA. Octanoyl-CoA + Acetyl-CoA <=> CoA + 3-Oxodecanoyl-CoA (R03778, EC 2.3.1.16). Catalysed by acetyl-CoA acyltransferase: Gbro_0453, Gbro_0912, Gbro_3971, Gbro_3993.
17. Octanoyl-CoA => trans-Oct-2-enoyl-CoA. Octanoyl-CoA + FAD <=> trans-Oct-2-enoyl-CoA + FADH2 (R03777, EC 1.3.3.6, 1.3.8.7, 1.3.8.8). Catalysed by acyl-CoA oxidase: Gbro_1022; acyl-CoA dehydrogenase: Gbro_0906, Gbro_1077, Gbro_1247, Gbro_1690, Gbro_2580, Gbro_3463, Gbro_3830, Gbro_4519, Gbro_4583, Gbro_4826; long-chain-acyl-CoA dehydrogenase: Gbro_0451, Gbro_2001.
18. trans-Oct-2-enoyl-CoA <=> (S)-3-Hydroxyoctanoyl-CoA. (S)-3-Hydroxyoctanoyl-CoA <=> trans-Oct-2-enoyl-CoA + H2O (R04746, EC 4.2.1.17). Catalysed by enoyl-CoA hydratase: Gbro_0908, Gbro_3271, Gbro_4172; 3-hydroxyacyl-CoA dehydrogenase / enoyl-CoA hydratase / 3-hydroxybutyryl-CoA epimerase: Gbro_4503.
19. (S)-3-Hydroxyoctanoyl-CoA <=> 3-Oxooctanoyl-CoA. (S)-3-Hydroxyoctanoyl-CoA + NAD+ <=> 3-Oxooctanoyl-CoA + NADH + H+ (R04745, EC 1.1.1.35). Catalysed by 3-hydroxyacyl-CoA dehydrogenase / enoyl-CoA hydratase / 3-hydroxybutyryl-CoA epimerase: Gbro_4503.
20. 3-Oxooctanoyl-CoA <=> Hexanoyl-CoA + Acetyl-CoA. Hexanoyl-CoA + Acetyl-CoA <=> CoA + 3-Oxooctanoyl-CoA (R04747, EC 2.3.1.16). Catalysed by acetyl-CoA acyltransferase: Gbro_0453, Gbro_0912, Gbro_3971, Gbro_3993.
21. Hexanoyl-CoA => trans-Hex-2-enoyl-CoA. Hexanoyl-CoA + FAD <=> trans-Hex-2-enoyl-CoA + FADH2 (R04751, EC 1.3.3.6, 1.3.8.7, 1.3.8.8). Catalysed by acyl-CoA oxidase: Gbro_1022; acyl-CoA dehydrogenase: Gbro_0906, Gbro_1077, Gbro_1247, Gbro_1690, Gbro_2580, Gbro_3463, Gbro_3830, Gbro_4519, Gbro_4583, Gbro_4826; long-chain-acyl-CoA dehydrogenase: Gbro_0451, Gbro_2001.
22. trans-Hex-2-enoyl-CoA <=> (S)-Hydroxyhexanoyl-CoA. (S)-Hydroxyhexanoyl-CoA <=> trans-Hex-2-enoyl-CoA + H2O (R04749, EC 4.2.1.17). Catalysed by enoyl-CoA hydratase: Gbro_0908, Gbro_3271, Gbro_4172; 3-hydroxyacyl-CoA dehydrogenase / enoyl-CoA hydratase / 3-hydroxybutyryl-CoA epimerase: Gbro_4503.
23. (S)-Hydroxyhexanoyl-CoA <=> 3-Oxohexanoyl-CoA. (S)-Hydroxyhexanoyl-CoA + NAD+ <=> 3-Oxohexanoyl-CoA + NADH + H+ (R04748, EC 1.1.1.35). Catalysed by 3-hydroxyacyl-CoA dehydrogenase / enoyl-CoA hydratase / 3-hydroxybutyryl-CoA epimerase: Gbro_4503.
24. 3-Oxohexanoyl-CoA <=> Butanoyl-CoA + Acetyl-CoA. Acetyl-CoA + Butanoyl-CoA <=> CoA + 3-Oxohexanoyl-CoA (R01177, EC 2.3.1.16, 2.3.1.9). Catalysed by acetyl-CoA C-acetyltransferase: Gbro_1524, Gbro_1615, Gbro_1950, Gbro_3355, Gbro_3966, Gbro_4166, Gbro_4453, Gbro_4504, Gbro_3971, Gbro_3993; acetyl-CoA acyltransferase: Gbro_0453, Gbro_0912, Gbro_3971, Gbro_3993.
25. Butanoyl-CoA => Crotonoyl-CoA. Butanoyl-CoA + FAD <=> FADH2 + Crotonoyl-CoA (R01175, EC 1.3.3.6, 1.3.8.7). Catalysed by acyl-CoA oxidase: Gbro_1022; acyl-CoA dehydrogenase: Gbro_0906, Gbro_1077, Gbro_1247, Gbro_1690, Gbro_2580, Gbro_3463, Gbro_3830, Gbro_4519, Gbro_4583, Gbro_4826.
26. Crotonoyl-CoA <=> (S)-3-Hydroxybutanoyl-CoA. (S)-3-Hydroxybutanoyl-CoA <=> Crotonoyl-CoA + H2O (R03026, EC 4.2.1.17). Catalysed by enoyl-CoA hydratase: Gbro_0908, Gbro_3271, Gbro_4172; 3-hydroxyacyl-CoA dehydrogenase / enoyl-CoA hydratase / 3-hydroxybutyryl-CoA epimerase: Gbro_4503.
27. (S)-3-Hydroxybutanoyl-CoA <=> Acetoacetyl-CoA. (S)-3-Hydroxybutanoyl-CoA + NAD+ <=> Acetoacetyl-CoA + NADH + H+ (R01975, EC 1.1.1.35). Catalysed by 3-hydroxyacyl-CoA dehydrogenase / enoyl-CoA hydratase / 3-hydroxybutyryl-CoA epimerase: Gbro_4503.
28. Acetoacetyl-CoA <=> Acetyl-CoA. 2 Acetyl-CoA <=> CoA + Acetoacetyl-CoA (R00238, EC 2.3.1.16, 2.3.1.9). Catalysed by acetyl-CoA C-acetyltransferase: Gbro_1524, Gbro_1615, Gbro_1950, Gbro_3355, Gbro_3966, Gbro_4166, Gbro_4453, Gbro_4504, Gbro_3971, Gbro_3993; acetyl-CoA acyltransferase: Gbro_0453, Gbro_0912, Gbro_3971, Gbro_3993.

Further reactions:
  Hexadecanoic acid <=> Palmitoyl-CoA. ATP + Hexadecanoic acid + CoA <=> AMP + Palmitoyl-CoA + Diphosphate (R01280, EC 6.2.1.3). Catalysed by long-chain-fatty-acid---CoA ligase: Gbro_0057, Gbro_1988, Gbro_3046.
  (S)-3-Hydroxybutanoyl-CoA <=> (R)-3-Hydroxybutanoyl-CoA (R03276, EC 5.1.2.3). Catalysed by 3-hydroxyacyl-CoA dehydrogenase / enoyl-CoA hydratase / 3-hydroxybutyryl-CoA epimerase: Gbro_4503.
  Glutaryl-CoA => Crotonoyl-CoA. Glutaryl-CoA + FAD <=> FADH2 + Crotonoyl-CoA + CO2 (R02487, EC 1.3.8.6). Catalysed by glutaryl-CoA dehydrogenase: Gbro_4408.
  Primary alcohol <=> Aldehyde. Primary alcohol + NAD+ <=> Aldehyde + NADH + H+ (R00623, EC 1.1.1.1). Catalysed by S-(hydroxymethyl)glutathione dehydrogenase / alcohol dehydrogenase: Gbro_3128; alcohol dehydrogenase, propanol-preferring: Gbro_0581, Gbro_3529.
  Aldehyde <=> Fatty acid. Aldehyde + NAD+ + H2O <=> Fatty acid + NADH + H+ (R00631, EC 1.2.1.3). Catalysed by aldehyde dehydrogenase (NAD+): Gbro_0958, Gbro_1599, Gbro_3847.
  Fatty acid => omega-Hydroxy fatty acid. Fatty acid + Oxygen + 2 Reduced rubredoxin + 2 H+ <=> omega-Hydroxy fatty acid + 2 Oxidized rubredoxin + H2O (R01347, EC 1.14.15.3). Catalysed by alkane 1-monooxygenase: Gbro_4212.
  Oxidized rubredoxin => Reduced rubredoxin. 2 Reduced rubredoxin + NAD+ + H+ <=> 2 Oxidized rubredoxin + NADH (R02000, EC 1.18.1.3). Catalysed by 3-phenylpropionate/trans-cinnamate dioxygenase ferredoxin reductase component: Gbro_4611.
  Reduced rubredoxin + Alkane => Primary alcohol + Oxidized rubredoxin. Alkane + 2 Reduced rubredoxin + Oxygen + 2 H+ <=> 2 Oxidized rubredoxin + Primary alcohol + H2O (R02281, EC 1.14.15.3). Catalysed by alkane 1-monooxygenase: Gbro_4212.

Modules complete in this genome:
  beta-Oxidation, acyl-CoA synthesis (M00086)
  beta-Oxidation (M00087)
